Organism: Solanum tuberosum
Source: MapMan bin assignment (Mercator4 v7, UniTato)

Genes assigned to this bin (1):
- Soltu.DM.11G010950

MapMan bin: 8 > 2 > 2 > 6 > 1
Identifier: 8.2.2.6.1
Parent bin: 8 > 2 > 2 > 6
